Organism: Paracoccus shanxieyensis. Proteins placed by automatic annotation (unreviewed entries).

Sub-pathway: L-lysine from L-alpha-aminoadipate (fungal route)
Step 3 of 3: saccharopine dehydrogenase (NAD(+), L-lysine-forming) (EC 1.5.1.7). Genes: GL284_13750 (A0A6L6J3L9)
  L-saccharopine + NAD(+) + H2O = L-lysine + 2-oxoglutarate + NADH + H(+) [RHEA:12440]

Pathway: L-lysine biosynthesis via AAA pathway (amino-acid biosynthesis) in Paracoccus shanxieyensis.
